Molybdopterin biosynthesis in Desulfurispirillum indicum S5

Class: Cofactor biosynthesis. Proteins placed by automatic annotation (unreviewed entries).

Member: molybdopterin adenylyltransferase (EC 2.7.7.75). Genes: Selin_1199 (E6W4G0)
  molybdopterin + ATP + H(+) = adenylyl-molybdopterin + diphosphate [RHEA:31331]
Member: molybdopterin molybdotransferase (EC 2.10.1.1). Genes: Selin_0098 (E6W5C6)
  adenylyl-molybdopterin + molybdate = Mo-molybdopterin + AMP + H(+) [RHEA:35047]
Member: GTP 3',8-cyclase (EC 4.1.99.22). Genes: moaA (Selin_0097, E6W5C5)
  GTP + AH2 + S-adenosyl-L-methionine = (8S)-3',8-cyclo-7,8-dihydroguanosine 5'-triphosphate + 5'-deoxyadenosine + L-methionine + A + H(+) [RHEA:49576]
Member: cyclic pyranopterin monophosphate synthase (EC 4.6.1.17). Genes: moaC (Selin_0096, E6W5C4)
  (8S)-3',8-cyclo-7,8-dihydroguanosine 5'-triphosphate = cyclic pyranopterin phosphate + diphosphate [RHEA:49580]
Other members. Genes: Selin_0099 (E6W5C7)
